Flavobacterium psychrophilum 950106-1/1
=======================================

Carbohydrate-active enzymes of this genome, by CAZy family (locus or protein name [GenBank protein]).
Taxonomy ID: 96345
Lineage: cellular organisms; Bacteria; Pseudomonadati; FCB group; Bacteroidota/Chlorobiota group; Bacteroidota; Flavobacteriia; Flavobacteriales; Flavobacteriaceae; Flavobacterium
Glycoside Hydrolases (GH) in 9 proteins; GlycosylTransferases (GT) in 51 proteins; Carbohydrate Esterases (CE) in 4 proteins; Carbohydrate-Binding Modules (CBM) in 5 proteins

GH3
  H0H25_00420 [QLK34854.1]
GH5
  H0H25_11840 [QLK34666.1]
GH13
  H0H25_07215 [QLK33824.1]
GH23
  H0H25_09110 [QLK34167.1]
GH23+CBM50+CBM50+CBM50+CBM50
  H0H25_05780 [QLK35822.1]
GH25
  H0H25_03320 [QLK35378.1]
GH73
  H0H25_09695 [QLK34275.1]
GH73+CBM50
  H0H25_03155 [QLK35346.1]
GH171
  H0H25_04115 [QLK35521.1]
GT2
  H0H25_03575 [QLK35424.1]
  H0H25_10060 [QLK34343.1]
  H0H25_06485 [QLK33692.1]
  H0H25_03450 [QLK35400.1]
  H0H25_03380 [QLK35387.1]
  H0H25_11045 [QLK34528.1]
  H0H25_05560 [QLK35781.1]
  H0H25_09905 [QLK34315.1]
  H0H25_04000 [QLK35505.1]
  H0H25_03455 [QLK35401.1]
  H0H25_11025 [QLK34524.1]
  H0H25_03435 [QLK35397.1]
  H0H25_06730 [QLK33741.1]
  H0H25_12420 [QLK34772.1]
  H0H25_03385 [QLK35388.1]
  H0H25_03420 [QLK35394.1]
  H0H25_11825 [QLK34663.1]
  H0H25_02795 [QLK35281.1]
  H0H25_04005 [QLK35506.1]
  H0H25_01240 [QLK35005.1]
  H0H25_09910 [QLK34316.1]
  H0H25_11055 [QLK34530.1]
  H0H25_11005 [QLK34520.1]
  H0H25_03430 [QLK35396.1]
GT4
  H0H25_03390 [QLK35389.1]
  H0H25_09895 [QLK34313.1]
  H0H25_03550 [QLK35419.1]
  H0H25_11020 [QLK34523.1]
  H0H25_03360 [QLK35383.1]
  H0H25_11060 [QLK34531.1]
  H0H25_09195 [QLK34183.1]
  H0H25_03440 [QLK35398.1]
  H0H25_03365 [QLK35384.1]
  H0H25_00400 (BshA) [QLK34851.1]
GT5
  H0H25_06220 (fragment) [QLK35899.1]
GT9
  H0H25_05525 [QLK35967.1]
GT19
  H0H25_04800 (LpxB) [QLK35647.1]
GT28
  H0H25_08895 (MurG) [QLK34127.1]
GT30
  H0H25_07705 [QLK33915.1]
GT51
  H0H25_04315 (PbpC) [QLK35559.1]
  H0H25_06175 [QLK35892.1]
  H0H25_05810 [QLK35827.1]
  H0H25_04900 (MtgA) [QLK35662.1]
GT119
  H0H25_05270 [QLK35732.1]
  H0H25_08890 [QLK34126.1]
GTnc
  H0H25_09890 [QLK34312.1]
  H0H25_11845 [QLK34667.1]
  H0H25_02210 [QLK35175.1]
  H0H25_07510 [QLK33879.1]
  H0H25_00495 (fragment) [QLK35922.1]
  H0H25_10225 [QLK34374.1]
CE4
  H0H25_07155 [QLK33816.1]
  H0H25_04460 [QLK35584.1]
CE11
  H0H25_12030 [QLK34701.1]
CE14
  H0H25_00935 (Bshb1) [QLK34950.1]
CBM50
  H0H25_03905 (LysM) [QLK35488.1]
CBM50+CBM50+CBM50
  H0H25_03220 [QLK35358.1]
CBM50+CBM50+CBM50+CBM50
  H0H25_09735 [QLK34283.1]